Serine biosynthesis in Pseudocitrobacter corydidari

Genome GCF_021172065.1 (Gammaproteobacteria); 4 of 4 orthologous groups present.

- SerA, Phosphoglycerate dehydrogenase (COG0111; EC 1.1.1.95): G163CM_RS01645 (WP_231826627.1, 378 aa), G163CM_RS08445 (WP_231827695.1, 312 aa), G163CM_RS22145 (WP_015963111.1, 410 aa)
- SerC, Phosphoserine aminotransferase (COG1932; EC 2.6.1.52): G163CM_RS09455 (WP_231827832.1, 362 aa)
- SerB, Phosphoserine phosphatase (COG0560; EC 3.1.3.3): G163CM_RS00545 (WP_015963400.1, 211 aa), G163CM_RS14670 (WP_231825456.1, 323 aa)
- GlyA, Glycine/serine hydroxymethyltransferase (COG0112; EC 2.1.2.1): G163CM_RS00590 (WP_015963408.1, 417 aa)
